Pathway: Fatty acid degradation - Geomonas subterranea
KEGG pathway gsub00071
Organism: Geomonas subterranea (Prokaryotes > Bacteria > Thermodesulfobacteriota > Geomonas)
Projected from a reference pathway through KEGG orthologs, so not all of it need apply to this organism.
Class: Metabolism > Lipid metabolism

Reactions:
* (S)-3-Hydroxyhexadecanoyl-CoA <=> 3-Oxopalmitoyl-CoA. (S)-3-Hydroxyhexadecanoyl-CoA + NAD+ <=> 3-Oxopalmitoyl-CoA + NADH + H+ (R04737, EC 1.1.1.35). Catalysed by 3-hydroxyacyl-CoA dehydrogenase: KP001_05570.
* 3-Oxopalmitoyl-CoA <=> Tetradecanoyl-CoA + Acetyl-CoA. Tetradecanoyl-CoA + Acetyl-CoA <=> CoA + 3-Oxopalmitoyl-CoA (R03991, EC 2.3.1.16). Catalysed by acetyl-CoA acyltransferase: KP001_05565.
* (S)-3-Hydroxytetradecanoyl-CoA <=> 3-Oxotetradecanoyl-CoA. (S)-3-Hydroxytetradecanoyl-CoA + NAD+ <=> 3-Oxotetradecanoyl-CoA + NADH (R04739, EC 1.1.1.35). Catalysed by 3-hydroxyacyl-CoA dehydrogenase: KP001_05570.
* 3-Oxotetradecanoyl-CoA <=> Lauroyl-CoA + Acetyl-CoA. Lauroyl-CoA + Acetyl-CoA <=> CoA + 3-Oxotetradecanoyl-CoA (R03858, EC 2.3.1.16). Catalysed by acetyl-CoA acyltransferase: KP001_05565.
* (S)-3-Hydroxydodecanoyl-CoA <=> 3-Oxododecanoyl-CoA. (S)-3-Hydroxydodecanoyl-CoA + NAD+ <=> 3-Oxododecanoyl-CoA + NADH + H+ (R04741, EC 1.1.1.35). Catalysed by 3-hydroxyacyl-CoA dehydrogenase: KP001_05570.
* 3-Oxododecanoyl-CoA <=> Decanoyl-CoA + Acetyl-CoA. Decanoyl-CoA + Acetyl-CoA <=> CoA + 3-Oxododecanoyl-CoA (R04742, EC 2.3.1.16). Catalysed by acetyl-CoA acyltransferase: KP001_05565.
* (S)-Hydroxydecanoyl-CoA <=> 3-Oxodecanoyl-CoA. (S)-Hydroxydecanoyl-CoA + NAD+ <=> 3-Oxodecanoyl-CoA + NADH + H+ (R04743, EC 1.1.1.35). Catalysed by 3-hydroxyacyl-CoA dehydrogenase: KP001_05570.
* 3-Oxodecanoyl-CoA <=> Octanoyl-CoA + Acetyl-CoA. Octanoyl-CoA + Acetyl-CoA <=> CoA + 3-Oxodecanoyl-CoA (R03778, EC 2.3.1.16). Catalysed by acetyl-CoA acyltransferase: KP001_05565.
* (S)-3-Hydroxyoctanoyl-CoA <=> 3-Oxooctanoyl-CoA. (S)-3-Hydroxyoctanoyl-CoA + NAD+ <=> 3-Oxooctanoyl-CoA + NADH + H+ (R04745, EC 1.1.1.35). Catalysed by 3-hydroxyacyl-CoA dehydrogenase: KP001_05570.
* 3-Oxooctanoyl-CoA <=> Hexanoyl-CoA + Acetyl-CoA. Hexanoyl-CoA + Acetyl-CoA <=> CoA + 3-Oxooctanoyl-CoA (R04747, EC 2.3.1.16). Catalysed by acetyl-CoA acyltransferase: KP001_05565.
* Hexanoyl-CoA => trans-Hex-2-enoyl-CoA. Hexanoyl-CoA + FAD <=> trans-Hex-2-enoyl-CoA + FADH2 (R04751, EC 1.3.8.1). Catalysed by butyryl-CoA dehydrogenase: KP001_01545, KP001_01565.
* (S)-Hydroxyhexanoyl-CoA <=> 3-Oxohexanoyl-CoA. (S)-Hydroxyhexanoyl-CoA + NAD+ <=> 3-Oxohexanoyl-CoA + NADH + H+ (R04748, EC 1.1.1.35). Catalysed by 3-hydroxyacyl-CoA dehydrogenase: KP001_05570.
* 3-Oxohexanoyl-CoA <=> Butanoyl-CoA + Acetyl-CoA. Acetyl-CoA + Butanoyl-CoA <=> CoA + 3-Oxohexanoyl-CoA (R01177, EC 2.3.1.16, 2.3.1.9). Catalysed by acetyl-CoA C-acetyltransferase: KP001_01530, KP001_02010, KP001_08780; acetyl-CoA acyltransferase: KP001_05565.
* Butanoyl-CoA => Crotonoyl-CoA. Butanoyl-CoA + FAD <=> FADH2 + Crotonoyl-CoA (R01175, EC 1.3.8.1). Catalysed by butyryl-CoA dehydrogenase: KP001_01545, KP001_01565.
* (S)-3-Hydroxybutanoyl-CoA <=> Acetoacetyl-CoA. (S)-3-Hydroxybutanoyl-CoA + NAD+ <=> Acetoacetyl-CoA + NADH + H+ (R01975, EC 1.1.1.35). Catalysed by 3-hydroxyacyl-CoA dehydrogenase: KP001_05570.
* Acetoacetyl-CoA <=> Acetyl-CoA. 2 Acetyl-CoA <=> CoA + Acetoacetyl-CoA (R00238, EC 2.3.1.16, 2.3.1.9). Catalysed by acetyl-CoA C-acetyltransferase: KP001_01530, KP001_02010, KP001_08780; acetyl-CoA acyltransferase: KP001_05565.
* Hexadecanoic acid <=> Palmitoyl-CoA. ATP + Hexadecanoic acid + CoA <=> AMP + Palmitoyl-CoA + Diphosphate (R01280, EC 6.2.1.3). Catalysed by long-chain-fatty-acid---CoA ligase: KP001_05185, KP001_05575.
* Acyl-carrier protein + Long-chain fatty acid <=> Long-chain acyl-[acyl-carrier protein]. ATP + Long-chain fatty acid + Acyl-carrier protein <=> AMP + Diphosphate + Long-chain acyl-[acyl-carrier protein] (R01406, EC 6.2.1.20). Catalysed by acyl-[acyl-carrier-protein]-phospholipid O-acyltransferase / long-chain-fatty-acid--[acyl-carrier-protein] ligase: KP001_14980.
* Primary alcohol <=> Aldehyde. Primary alcohol + NAD+ <=> Aldehyde + NADH + H+ (R00623, EC 1.1.1.1). Catalysed by alcohol dehydrogenase: KP001_01175.

Modules complete in this genome:
* beta-Oxidation, acyl-CoA synthesis (M00086)
